IMP biosynthesis via salvage pathway in Sulfoacidibacillus thermotolerans

Class: Purine metabolism. Proteins placed by automatic annotation (unreviewed entries).

Sub-pathway: IMP from hypoxanthine
Step 1 of 1: hypoxanthine phosphoribosyltransferase (EC 2.4.2.8). Genes: BM613_02735 (A0A2U3DB26)
  IMP + diphosphate = hypoxanthine + 5-phospho-alpha-D-ribose 1-diphosphate [RHEA:17973]
  GMP + diphosphate = guanine + 5-phospho-alpha-D-ribose 1-diphosphate [RHEA:25424]
